# Lipid metabolism > lipid degradation > phospholipase activities

Organism: Fragaria vesca
Source: MapMan bin assignment (PLAZA 5.0)

Lipid metabolism > lipid degradation > phospholipase activities > phospholipase A1 activities (23):
- FvH4_1g25210
- FvH4_2g14990
- FvH4_2g22500
- FvH4_2g22680
- FvH4_2g35070
- FvH4_3g04960
- FvH4_3g08010
- FvH4_3g29780
- FvH4_4g04171
- FvH4_4g11680
- FvH4_4g15700
- FvH4_5g16130
- FvH4_5g19750
- FvH4_5g19760
- FvH4_5g19980
- FvH4_5g39470
- FvH4_6g10421
- FvH4_6g15830
- FvH4_6g27580
- FvH4_6g47690
- FvH4_7g10210
- FvH4_7g16230
- FvH4_7g32360

Lipid metabolism > lipid degradation > phospholipase activities > phospholipase A2 activities (21):
FvH4_1g06930, FvH4_1g15590, FvH4_3g11650, FvH4_2g34770, FvH4_3g02460, FvH4_2g34700, FvH4_1g15780, FvH4_2g34800, FvH4_2g34750, FvH4_4g24280, FvH4_2g23520, FvH4_1g15800, FvH4_2g34780, FvH4_1g15580, FvH4_2g34810, FvH4_4g24290, FvH4_2g34811, FvH4_2g34690, FvH4_2g34754, FvH4_4g06380, FvH4_7g19660

Lipid metabolism > lipid degradation > phospholipase activities > phospholipase C activities (4):
FvH4_7g07140, FvH4_5g08480, FvH4_3g27850, FvH4_3g38460

Lipid metabolism > lipid degradation > phospholipase activities > phospholipase D activities (13):
FvH4_6g33140 FvH4_1g11020 FvH4_5g01270 FvH4_4g18810 FvH4_2g29120 FvH4_1g11000 FvH4_6g06940 FvH4_5g01274 FvH4_6g29920 FvH4_2g37900 FvH4_5g01290 FvH4_7g12760 FvH4_1g03170

Identifier: 5.7.2
Parent bin: Lipid metabolism > lipid degradation
Child terms with annotated genes: Lipid metabolism > lipid degradation > phospholipase activities > phospholipase A1 activities (23); Lipid metabolism > lipid degradation > phospholipase activities > phospholipase A2 activities (21); Lipid metabolism > lipid degradation > phospholipase activities > phospholipase C activities (4); Lipid metabolism > lipid degradation > phospholipase activities > phospholipase D activities (13)
